One subsystem of EMBL GEMs Desulfotomaculum alkaliphilum DSM 12257, a genome-scale metabolic model of Desulfotomaculum alkaliphilum DSM 12257: 21 reactions and 24 genes.
The model file names no subsystems; reactions are grouped by the subsystem or pathway that their identifiers have in BiGG, VMH, KEGG or MetaCyc, so a group may be only a fragment of its pathway.

1. Adenylosuccinate synthase, EC 6.3.4.4
   L-Aspartate + GTP + IMP => N6-(1,2-Dicarboxyethyl)-AMP + GDP + 2 H+ + Phosphate  (cytosol)
   Genes: WP_031514291.1

2. Adenylsuccinate lyase, EC 4.3.2.2
   N6-(1,2-Dicarboxyethyl)-AMP <=> AMP + Fumarate  (cytosol)
   Genes: WP_031515471.1

3. Adenylosuccinate lyase, EC 4.3.2.2
   (S)-2-[5-Amino-1-(5-phospho-D-ribosyl)imidazole-4-carboxamido]succinate <=> 5-Amino-1-(5-Phospho-D-ribosyl)imidazole-4-carboxamide + Fumarate  (cytosol)
   Genes: WP_031515471.1

4. Phosphoribosylaminoimidazolecarboxamide formyltransferase, EC 2.1.2.3
   10-Formyltetrahydrofolate + 5-Amino-1-(5-Phospho-D-ribosyl)imidazole-4-carboxamide <=> 5-Formamido-1-(5-phospho-D-ribosyl)imidazole-4-carboxamide + 5,6,7,8-Tetrahydrofolate  (cytosol)
   Genes: WP_031515483.1

5. Phosphoribosylglycinamide formyltransferase, EC 2.1.2.2
   10-Formyltetrahydrofolate + N1-(5-Phospho-D-ribosyl)glycinamide <=> N2-Formyl-N1-(5-phospho-D-ribosyl)glycinamide + H+ + 5,6,7,8-Tetrahydrofolate  (cytosol)
   Genes: WP_031515481.1

6. Phosphoribosylformylglycinamidine synthase, EC 6.3.5.3
   ATP + N2-Formyl-N1-(5-phospho-D-ribosyl)glycinamide + L-Glutamine + H2O => ADP + 2-(Formamido)-N1-(5-phospho-D-ribosyl)acetamidine + L-Glutamate + H+ + Phosphate  (cytosol)
   Genes: WP_031515475.1 or WP_031516224.1 or WP_031517877.1

7. Phosphoribosylaminoimidazole synthase, EC 6.3.3.1
   ATP + 2-(Formamido)-N1-(5-phospho-D-ribosyl)acetamidine => ADP + 5-amino-1-(5-phospho-D-ribosyl)imidazole + 2 H+ + Phosphate  (cytosol)
   Genes: WP_031515479.1

8. Phosphoribosylaminoimidazole carboxylase, EC 6.3.4.18
   5-amino-1-(5-phospho-D-ribosyl)imidazole + ATP + Bicarbonate => 5-phosphoribosyl-5-carboxyaminoimidazole + ADP + H+ + Phosphate  (cytosol)
   Genes: WP_031513920.1

9. Phosphoribosylaminoimidazole carboxylase (mutase rxn), EC 5.4.99.18
   5-amino-1-(5-phospho-D-ribosyl)imidazole-4-carboxylate <=> 5-phosphoribosyl-5-carboxyaminoimidazole  (cytosol)
   Genes: WP_031513920.1

10. Aspartate carbamoyltransferase, EC 2.1.3.2
   L-Aspartate + Carbamoyl phosphate => N-Carbamoyl-L-aspartate + H+ + Phosphate  (cytosol)
   Genes: WP_031516136.1

11. Dihydroorotase, EC 3.5.2.3
   (S)-Dihydroorotate + H2O <=> N-Carbamoyl-L-aspartate + H+  (cytosol)
   Genes: WP_031516138.1

12. CTP synthase (glutamine), EC 6.3.4.2
   ATP + L-Glutamine + H2O + UTP => ADP + CTP + L-Glutamate + 2 H+ + Phosphate  (cytosol)
   Genes: WP_031514234.1

13. Dihydroorotic acid (menaquinone-8)
   (S)-Dihydroorotate + Menaquinone 8 => Menaquinol 8 + Orotate  (cytosol)
   Genes: WP_031516144.1 and WP_031516146.1

14. Orotate phosphoribosyltransferase, EC 2.4.2.10
   Orotidine 5'-phosphate + Diphosphate <=> Orotate + 5-Phospho-alpha-D-ribose 1-diphosphate  (cytosol)
   Genes: WP_031516150.1

15. Glutamine phosphoribosyldiphosphate amidotransferase, EC 2.4.2.14
   L-Glutamine + H2O + 5-Phospho-alpha-D-ribose 1-diphosphate => L-Glutamate + Diphosphate + 5-Phospho-beta-D-ribosylamine  (cytosol)
   Genes: WP_084170965.1

16. Phosphoribosylglycinamide synthase, EC 6.3.4.13
   ATP + Glycine + 5-Phospho-beta-D-ribosylamine <=> ADP + N1-(5-Phospho-D-ribosyl)glycinamide + H+ + Phosphate  (cytosol)
   Genes: WP_031515484.1

17. IMP dehydrogenase, EC 1.1.1.205
   H2O + IMP + NAD+ => H+ + NADH + Xanthosine 5'-phosphate  (cytosol)
   Genes: WP_031514527.1 or WP_031515193.1 or WP_031515954.1

18. GMP synthase, EC 6.3.5.2
   ATP + L-Glutamine + H2O + Xanthosine 5'-phosphate => AMP + L-Glutamate + GMP + 2 H+ + Diphosphate  (cytosol)
   Genes: WP_031515468.1

19. Guanylate kinase  GMPdATP, EC 2.7.4.8
   DATP + GMP <=> DADP + GDP  (cytosol)
   Genes: WP_031516160.1

20. Orotidine-5'-phosphate decarboxylase, EC 4.1.1.23
   H+ + Orotidine 5'-phosphate => CO2 + UMP  (cytosol)
   Genes: WP_031516149.1

21. Phosphoribosylaminoimidazolesuccinocarboxamide synthase, EC 6.3.2.6
   5-amino-1-(5-phospho-D-ribosyl)imidazole-4-carboxylate + L-Aspartate + ATP => (S)-2-[5-Amino-1-(5-phospho-D-ribosyl)imidazole-4-carboxamido]succinate + ADP + H+ + Phosphate  (cytosol)
   Genes: WP_031515473.1

Subsystem: Purine and Pyrimidine Biosynthesis